One subsystem of AGORA2 Brachyspira aalborgi PC3997IV, a genome-scale metabolic model of Brachyspira aalborgi PC3997IV, version 2.01: 11 reactions and 16 genes.

- N-acetyl-D-glucosamine <=> N-acetyl-D-mannosamine in the cytosol. N-Acetylglucosamine 2-Epimerase (EC 5.1.3.8), encoded by Brachyspira_aalborgi_PC3997IV__.RAST.CDS.647.
- N-acetyl-D-mannosamine + Water + Phosphoenolpyruvate => N-acetylneuraminate + hydrogenphosphate in the cytosol. N-acetylneuraminate synthase (EC 2.5.1.56, 4.1.3.19), encoded by Brachyspira_aalborgi_PC3997IV__.RAST.CDS.468 or Brachyspira_aalborgi_PC3997IV__.RAST.CDS.467.
- N-acetylneuraminate => N-acetyl-D-mannosamine + Pyruvate in the cytosol. N-Acetylneuraminate lyase (EC 4.1.3.3), encoded by Brachyspira_aalborgi_PC3997IV__.RAST.CDS.2267.
- N-acetyl-D-mannosamine 6-phosphate(2-) <=> N-acetyl-D-glucosamine 6-phosphate(2-) in the cytosol. N-acetylmannosamine 6-phosphate epimerase (EC 5.1.3.9), encoded by Brachyspira_aalborgi_PC3997IV__.RAST.CDS.1060.
- N-acetyl-D-glucosamine 6-phosphate(2-) + Water => Acetate + D-Glucosamine 6-phosphate in the cytosol. N-Acetylglucosamine-6-Phosphate Deacetylase (EC 3.5.1.25), encoded by Brachyspira_aalborgi_PC3997IV__.RAST.CDS.32.
- D-Fructose 6-phosphate + L-glutamine => D-Glucosamine 6-phosphate + L-glutamate in the cytosol. Glutamine-Fructose-6-Phosphate Transaminase (EC 2.6.1.16), encoded by Brachyspira_aalborgi_PC3997IV__.RAST.CDS.240.
- N-Acetyl-D-glucosamine 1-phosphate + proton + UTP => Diphosphate + UDP-N-acetyl-alpha-D-glucosamine(2-) in the cytosol. UDP-N-Acetylglucosamine Diphosphorylase (EC 2.7.7.23), encoded by Brachyspira_aalborgi_PC3997IV__.RAST.CDS.1217 and Brachyspira_aalborgi_PC3997IV__.RAST.CDS.1217.
- UDP-N-acetyl-alpha-D-glucosamine(2-) <=> UDP-N-acetyl-D-galactosamine(2-) in the cytosol. UDP-N-Acetylglucosamine 4-Epimerase (EC 5.1.3.7), encoded by Brachyspira_aalborgi_PC3997IV__.RAST.CDS.822 or Brachyspira_aalborgi_PC3997IV__.RAST.CDS.307 or Brachyspira_aalborgi_PC3997IV__.RAST.CDS.695 or Brachyspira_aalborgi_PC3997IV__.RAST.CDS.1287.
- (R)-3-Hydroxytetradecanoyl-[acyl-carrier protein] + UDP-N-acetyl-alpha-D-glucosamine(2-) <=> acyl carrier protein + UDP-3-O-(3-hydroxytetradecanoyl)-N-acetylglucosamine in the cytosol. UDP-N-acetylglucosamine acyltransferase (EC 2.3.1.129), encoded by Brachyspira_aalborgi_PC3997IV__.RAST.CDS.1360.
- Phosphoenolpyruvate + UDP-N-acetyl-alpha-D-glucosamine(2-) <=> hydrogenphosphate + UDP-N-acetyl-3-O-(1-carboxyvinyl)-D-glucosamine in the cytosol. UDP-N-acetylglucosamine 1-carboxyvinyltransferase (EC 2.5.1.7), encoded by Brachyspira_aalborgi_PC3997IV__.RAST.CDS.1086 or Brachyspira_aalborgi_PC3997IV__.RAST.CDS.1661.
- UDP-D-galactose(2-) => UDP-D-galacto-1,4-furanose in the cytosol. UDPgalactopyranose mutase (EC 5.4.99.9), encoded by Brachyspira_aalborgi_PC3997IV__.RAST.CDS.306.

Subsystem: Aminosugar metabolism